Organism: Oryza sativa ssp. indica
Source: MapMan bin assignment (PLAZA 5.0)

Genes assigned to this bin (1):
- OsR498G0102757000.01

MapMan bin: Photosynthesis > photophosphorylation > cytochrome b6/f complex > assembly > CCB cytochrome b6 maturation system (system IV) > assembly factor (CCB3)
Identifier: 1.1.2.9.1.3
Parent bin: Photosynthesis > photophosphorylation > cytochrome b6/f complex > assembly > CCB cytochrome b6 maturation system (system IV)
